Vancomycin resistance - Borrelia recurrentis
KEGG pathway bre01502
Organism: Borrelia recurrentis (Prokaryotes > Bacteria > Spirochaetota > Borrelia)
Genes are placed on KEGG's reference pathway by orthology. The organism may not use every step.
Class: Human Diseases > Drug resistance: antimicrobial

Genes
- ddlA (BRE_197): D-alanine--D-alanine ligase [K01921; EC 6.3.2.4]
- alr (BRE_158): alanine racemase [K01775; EC 5.1.1.1]
- murF (BRE_311): UDP-N-acetylmuramoylalanyl-D-glutamyl-2,6-diaminopimelate-D-alanyl-D-alanine ligase [K01929; EC 6.3.2.10]
- mraY (BRE_310): phospho-N-acetylmuramoyl-pentapeptide-transferase [K01000; EC 2.7.8.13]
- murG (BRE_774): UDP-N-acetylglucosamine--N-acetylmuramyl-(pentapeptide) [K02563; EC 2.4.1.227]
- BRE_588: carboxypeptidase, putative [K07260; EC 3.4.17.14]
